Organism: Geosporobacter subterraneus DSM 17957. Proteins placed by automatic annotation (unreviewed entries).

Member: ribonucleoside-diphosphate reductase (EC 1.17.4.1). Genes: SAMN02745975_01893 (A0A1M6IM92)
  a 2'-deoxyribonucleoside 5'-diphosphate + [thioredoxin]-disulfide + H2O = a ribonucleoside 5'-diphosphate + [thioredoxin]-dithiol [RHEA:23252]

Pathway: DNA replication (genetic information processing) in Geosporobacter subterraneus DSM 17957.
